Steroid degradation - Chryseobacterium indologenes
KEGG pathway cio00984
Organism: Chryseobacterium indologenes (Prokaryotes > Bacteria > Bacteroidota > Chryseobacterium)
Genes are placed on KEGG's reference pathway by orthology. The organism may not use every step.
Class: Metabolism > Xenobiotics biodegradation and metabolism

## Reactions
  Cholesterol => Cholest-4-en-3-one. Cholesterol + Oxygen <=> Cholest-4-en-3-one + Hydrogen peroxide (R01459, EC 1.1.3.6). Catalysed by cholesterol oxidase: CEQ15_22360.
  3-[(3aS,4S,5R,7aS)-5-Hydroxy-7a-methyl-1-oxooctahydro-1H-inden-4-yl]-3-oxopropanoyl-CoA => Acetyl-CoA + (3aS,4S,5R,7aS)-5-Hydroxy-7a-methyl-1-oxooctahydro-1H-indene-4-carboxyl-CoA. 3-[(3aS,4S,5R,7aS)-5-Hydroxy-7a-methyl-1-oxooctahydro-1H-inden-4-yl]-3-oxopropanoyl-CoA + CoA <=> (3aS,4S,5R,7aS)-5-Hydroxy-7a-methyl-1-oxooctahydro-1H-indene-4-carboxyl-CoA + Acetyl-CoA (R13479, EC 2.3.1.16). Catalysed by acetyl-CoA acyltransferase: CEQ15_05460.
  9-Carboxy-6-methyl-3,7-dioxononanoyl-CoA => Acetyl-CoA + 7-Carboxy-4-methyl-5-oxoheptanoyl-CoA. 9-Carboxy-6-methyl-3,7-dioxononanoyl-CoA + CoA <=> 7-Carboxy-4-methyl-5-oxoheptanoyl-CoA + Acetyl-CoA (R13483, EC 2.3.1.16). Catalysed by acetyl-CoA acyltransferase: CEQ15_05460.
  3,24-Dioxocholest-4-en-26-oyl-CoA => Propanoyl-CoA + 3-Oxochol-4-en-24-oyl-CoA. 3,24-Dioxocholest-4-en-26-oyl-CoA + CoA <=> 3-Oxochol-4-en-24-oyl-CoA + Propanoyl-CoA (R13467, EC 2.3.1.16). Catalysed by acetyl-CoA acyltransferase: CEQ15_05460.
  3,22-Dioxochol-4-en-24-oyl-CoA => Acetyl-CoA + 3-Oxopregnene-20-carboxyl-CoA. 3,22-Dioxochol-4-en-24-oyl-CoA + CoA <=> 3-Oxopregnene-20-carboxyl-CoA + Acetyl-CoA (R13471, EC 2.3.1.16). Catalysed by acetyl-CoA acyltransferase: CEQ15_05460.
